MapMan bin: Lipid metabolism > glycerolipid biosynthesis > phosphatidylethanolamine > CDP-ethanolamine pathway > CTP:phosphorylethanolamine cytidylyltransferase
Species: Punica granatum
Database: MapMan bin assignment (PLAZA 5.0)
Identifier: 5.2.4.1.3
Parent bin: Lipid metabolism > glycerolipid biosynthesis > phosphatidylethanolamine > CDP-ethanolamine pathway

Genes assigned to this bin (2):
- PGR044G0465
- PGR031G0549
